L-lysine biosynthesis via DAP pathway in Enorma shizhengliae

Class: Amino-acid biosynthesis. Proteins placed by automatic annotation (unreviewed entries).

Sub-pathway: (S)-tetrahydrodipicolinate from L-aspartate
Step 1 of 4: aspartate kinase (EC 2.7.2.4). Genes: GJE22_01350 (A0A7K0G622)
  L-aspartate + ATP = 4-phospho-L-aspartate + ADP [RHEA:23776]
Step 2 of 4: aspartate-semialdehyde dehydrogenase (EC 1.2.1.11). Genes: asd (GJE22_01355, A0A7K0G7B7)
  L-aspartate 4-semialdehyde + phosphate + NADP(+) = 4-phospho-L-aspartate + NADPH + H(+) [RHEA:24284]
Step 3 of 4: 4-hydroxy-tetrahydrodipicolinate synthase (EC 4.3.3.7). Genes: dapA (GJE22_04390, A0A7K0G7R0)
  L-aspartate 4-semialdehyde + pyruvate = (2S,4S)-4-hydroxy-2,3,4,5-tetrahydrodipicolinate + H2O + H(+) [RHEA:34171]
Step 4 of 4: 4-hydroxy-tetrahydrodipicolinate reductase (EC 1.17.1.8). Genes: dapB (GJE22_04395, A0A7K0G7S1)
  (S)-2,3,4,5-tetrahydrodipicolinate + NAD(+) + H2O = (2S,4S)-4-hydroxy-2,3,4,5-tetrahydrodipicolinate + NADH + H(+) [RHEA:35323]
  (S)-2,3,4,5-tetrahydrodipicolinate + NADP(+) + H2O = (2S,4S)-4-hydroxy-2,3,4,5-tetrahydrodipicolinate + NADPH + H(+) [RHEA:35331]
